FAD biosynthesis in Kitasatospora gansuensis

Class: Cofactor biosynthesis. Proteins placed by automatic annotation (unreviewed entries).

Sub-pathway: FAD from FMN
Step 1 of 1: FAD synthase (EC 2.7.7.2); riboflavin kinase (EC 2.7.1.26). Genes: F4556_002151 (A0A7W7SBY7)
  FMN + ATP + H(+) = FAD + diphosphate [RHEA:17237]
  riboflavin + ATP = FMN + ADP + H(+) [RHEA:14357]
